One subsystem of phaeogem Fistulifera solaris, a genome-scale metabolic model of Fistulifera solaris: 21 reactions and 34 genes.

1. RXN-17850
   an N-terminal-L-methionyl-L-asparaginyl-[protein] + acetyl-CoA -> an N-terminal-Nα-acetyl-L-methionyl-L-asparaginyl-[protein] + CoA + H+  (cytosol)
   Genes: FisN_8Lh138 and FisN_8Hh138

2. RXN-17851
   an N-terminal-L-methionyl-L-glutaminyl-[protein] + acetyl-CoA -> an N-terminal Nα-acetyl-L-methionyl-L-glutaminyl-[protein] + CoA + H+  (cytosol)
   Genes: FisN_8Lh138 and FisN_8Hh138

3. RXN-17852
   an N-terminal-L-methionyl-L-aspartyl-[protein] + acetyl-CoA -> an N-terminal-Nα-acetyl-L-methionyl-L-aspartyl-[protein] + CoA + H+  (cytosol)
   Genes: FisN_8Lh138 and FisN_8Hh138

4. RXN-17853
   an N-terminal-L-methionyl-L-glutamyl-[protein] + acetyl-CoA -> an N-terminal Nα-acetyl-L-methionyl-L-glutamyl-[protein] + CoA + H+  (cytosol)
   Genes: FisN_8Lh138 and FisN_8Hh138

5. N-alpha-acetyltransferase 30
   acetyl-CoA + an N-terminal-L-methionyl-L-leucyl-[protein] -> H+ + an N-terminal Nα-acetyl-L-methionyl-L-leucyl-[protein] + CoA  (cytosol)
   Genes: (FisN_28Lh006 and FisN_28Hh006) or (FisN_14Hh259 and FisN_14Lh259) or (FisN_17Lh219 and FisN_17Hh219) or (FisN_3Hu295) or (FisN_8Lh138) or (FisN_1Hh619) or (FisN_1Lh619) or (FisN_31Lh004)

6. N-alpha-acetyltransferase 30
   acetyl-CoA + an N-terminal-L-methionyl-L-isoleucyl-[protein] -> an N-terminal Nα-acetyl-L-methionyl-L-isoleucyl-[protein] + CoA + H+  (cytosol)
   Genes: (FisN_28Lh006 and FisN_28Hh006) or (FisN_3Hu295) or (FisN_8Lh138) or (FisN_1Hh619) or (FisN_1Lh619) or (FisN_31Lh004)

7. N-alpha-acetyltransferase 30
   acetyl-CoA + an N-terminal-L-methionyl-L-phenylalanyl-[protein] -> an N-terminal Nα-acetyl-L-methionyl-L-phenylalanyl-[protein] + CoA + H+  (cytosol)
   Genes: (FisN_14Hh259 and FisN_14Lh259) or (FisN_28Lh006 and FisN_28Hh006) or (FisN_3Hu295) or (FisN_17Lh219 and FisN_17Hh219) or (FisN_8Lh138) or (FisN_1Hh619) or (FisN_1Lh619) or (FisN_31Lh004)

8. N-alpha-acetyltransferase 30
   acetyl-CoA + an N-terminal-L-methionyl-L-tryptophyl-[protein] -> an N-terminal Nα-acetyl-L-methionyl-L-tryptophyl-[protein] + CoA + H+  (cytosol)
   Genes: (FisN_28Lh006 and FisN_28Hh006) or (FisN_3Hu295) or (FisN_8Lh138) or (FisN_1Hh619) or (FisN_1Lh619) or (FisN_31Lh004)

9. N-alpha-acetyltransferase 30
   acetyl-CoA + an N-terminal-L-methionyl-L-tyrosyl-[protein] -> an N-terminal Nα-acetyl-L-methionyl-L-tyrosyl-[protein] + CoA + H+  (cytosol)
   Genes: (FisN_14Hh259 and FisN_14Lh259) or (FisN_28Lh006 and FisN_28Hh006) or (FisN_3Hu295) or (FisN_17Lh219 and FisN_17Hh219) or (FisN_8Lh138) or (FisN_1Hh619) or (FisN_1Lh619) or (FisN_31Lh004)

10. methionyl aminopeptidase
   an N-terminal-L-methionyl-L-alanyl-[protein] + H2O -> an N-terminal L-alanyl-[protein] + L-methionine  (cytosol)
   Genes: (FisN_3Lh539 and FisN_3Hh539) or (FisN_15Lh021 and FisN_15Hh021) or (FisN_15Hu293) or (FisN_4Lh072 and FisN_4Hh072) or (FisN_2Lh129 and FisN_2Hh129) or (FisN_13Lh194 and FisN_13Hh194) or (FisN_3Lh028 and FisN_3Hh028) or (FisN_9Hh051 and FisN_9Lh051) or (FisN_32Lh005 and FisN_32Hh005) or (FisN_15Hh292 and FisN_15Hu293 and FisN_15Lh292) or (FisN_1Lh638 and FisN_1Hh638) or (FisN_15Hh292 and FisN_15Lh292)

11. RXN-17860
   acetyl-CoA + an N-terminal L-alanyl-[protein] -> an N-terminal N-acetyl-L-alanyl-[protein] + CoA + H+  (cytosol)
   Genes: (FisN_28Lh006 and FisN_28Hh006) or (FisN_31Hh004 and FisN_31Lh004)

12. methionyl aminopeptidase
   an N-terminal-L-methionyl-L-cysteinyl-[protein] + H2O -> an N-terminal L-cysteinyl-[protein] + L-methionine  (cytosol)
   Genes: (FisN_3Lh539 and FisN_3Hh539) or (FisN_15Lh021 and FisN_15Hh021) or (FisN_3Lh028 and FisN_3Hh028) or (FisN_9Hh051 and FisN_9Lh051) or (FisN_15Hu293) or (FisN_13Lh194 and FisN_13Hh194) or (FisN_4Lh072 and FisN_4Hh072) or (FisN_2Lh129 and FisN_2Hh129) or (FisN_15Hh292 and FisN_15Lh292) or (FisN_1Lh638 and FisN_1Hh638) or (FisN_32Lh005 and FisN_32Hh005) or (FisN_15Hh292 and FisN_15Hu293 and FisN_15Lh292)

13. RXN-17861
   acetyl-CoA + an N-terminal L-cysteinyl-[protein] -> an N-terminal Nα-acetyl-L-cysteinyl-[protein] + CoA + H+  (cytosol)
   Genes: (FisN_28Lh006 and FisN_28Hh006) or (FisN_31Hh004 and FisN_31Lh004)

14. methionyl aminopeptidase
   an N-terminal-L-methionyl-glycyl-[protein] + H2O -> an N-terminal glycyl-[protein] + L-methionine  (cytosol)
   Genes: (FisN_15Lh021 and FisN_15Hh021) or (FisN_3Lh539 and FisN_3Hh539) or (FisN_2Lh129 and FisN_2Hh129) or (FisN_9Hh051 and FisN_9Lh051) or (FisN_15Hu293) or (FisN_13Lh194 and FisN_13Hh194) or (FisN_3Lh028 and FisN_3Hh028) or (FisN_32Lh005 and FisN_32Hh005) or (FisN_15Hh292 and FisN_15Hu293 and FisN_15Lh292) or (FisN_1Lh638 and FisN_1Hh638) or (FisN_15Hh292 and FisN_15Lh292) or (FisN_4Lh072 and FisN_4Hh072)

15. RXN-17862
   acetyl-CoA + an N-terminal glycyl-[protein] -> an N-terminal Nα-acetyl-glycyl-[protein] + CoA + H+  (cytosol)
   Genes: (FisN_28Lh006 and FisN_28Hh006) or (FisN_31Hh004 and FisN_31Lh004)

16. methionyl aminopeptidase
   an N-terminal-L-methionyl-L-seryl-[protein] + H2O -> an N-terminal L-seryl-[protein] + L-methionine  (cytosol)
   Genes: (FisN_9Hh051 and FisN_9Lh051) or (FisN_3Lh028 and FisN_3Hh028) or (FisN_2Lh129 and FisN_2Hh129) or (FisN_3Lh539 and FisN_3Hh539) or (FisN_15Lh021 and FisN_15Hh021) or (FisN_15Hu293) or (FisN_4Lh072 and FisN_4Hh072) or (FisN_13Lh194 and FisN_13Hh194) or (FisN_32Lh005 and FisN_32Hh005) or (FisN_15Hh292 and FisN_15Hu293 and FisN_15Lh292) or (FisN_1Lh638 and FisN_1Hh638) or (FisN_15Hh292 and FisN_15Lh292)

17. RXN-17863
   acetyl-CoA + an N-terminal L-seryl-[protein] -> an N-terminal Nα-acetyl-L-seryl-[protein] + CoA + H+  (cytosol)
   Genes: (FisN_28Lh006 and FisN_28Hh006) or (FisN_31Hh004 and FisN_31Lh004)

18. methionyl aminopeptidase
   an N-terminal-L-methionyl-L-threonyl-[protein] + H2O -> an N-terminal L-threonyl-[protein] + L-methionine  (cytosol)
   Genes: (FisN_3Lh028 and FisN_3Hh028) or (FisN_2Lh129 and FisN_2Hh129) or (FisN_15Hu293) or (FisN_15Lh021 and FisN_15Hh021) or (FisN_3Lh539 and FisN_3Hh539) or (FisN_13Lh194 and FisN_13Hh194) or (FisN_9Hh051 and FisN_9Lh051) or (FisN_4Lh072 and FisN_4Hh072) or (FisN_15Hh292 and FisN_15Lh292) or (FisN_1Lh638 and FisN_1Hh638) or (FisN_32Lh005 and FisN_32Hh005) or (FisN_15Hh292 and FisN_15Hu293 and FisN_15Lh292)

19. RXN-17864
   acetyl-CoA + an N-terminal L-threonyl-[protein] -> an N-terminal Nα-acetyl-L-threonyl-[protein] + CoA + H+  (cytosol)
   Genes: (FisN_28Lh006 and FisN_28Hh006) or (FisN_31Hh004 and FisN_31Lh004)

20. methionyl aminopeptidase
   an N-terminal-L-methionyl-L-valyl-[protein] + H2O -> an N-terminal L-valyl-[protein] + L-methionine  (cytosol)
   Genes: (FisN_2Lh129 and FisN_2Hh129) or (FisN_3Lh028 and FisN_3Hh028) or (FisN_15Lh021 and FisN_15Hh021) or (FisN_15Hu293) or (FisN_3Lh539 and FisN_3Hh539) or (FisN_13Lh194 and FisN_13Hh194) or (FisN_9Hh051 and FisN_9Lh051) or (FisN_4Lh072 and FisN_4Hh072) or (FisN_15Hh292 and FisN_15Lh292) or (FisN_1Lh638 and FisN_1Hh638) or (FisN_32Lh005 and FisN_32Hh005) or (FisN_15Hh292 and FisN_15Hu293 and FisN_15Lh292)

21. RXN-17859
   acetyl-CoA + an N-terminal L-valyl-[protein] -> an N-terminal Nα-acetyl-L-valyl-[protein] + CoA + H+  (cytosol)
   Genes: (FisN_28Lh006 and FisN_28Hh006) or (FisN_31Hh004 and FisN_31Lh004)

Genes: FisN_8Lh138, FisN_8Hh138, FisN_28Lh006, FisN_28Hh006, FisN_14Hh259, FisN_14Lh259, FisN_17Lh219, FisN_17Hh219, FisN_3Hu295, FisN_1Hh619, FisN_1Lh619, FisN_31Lh004, FisN_31Hh004, FisN_3Lh539, FisN_3Hh539, FisN_15Lh021, FisN_15Hh021, FisN_15Hu293, FisN_4Lh072, FisN_4Hh072, FisN_2Lh129, FisN_2Hh129, FisN_13Lh194, FisN_13Hh194, FisN_3Lh028, FisN_3Hh028, FisN_9Hh051, FisN_9Lh051, FisN_32Lh005, FisN_32Hh005, FisN_15Hh292, FisN_15Lh292, FisN_1Lh638, FisN_1Hh638

Subsystem: Ac/N-end rule pathway